Organism: Pseudoselenomonas ruminis. Proteins placed by automatic annotation (unreviewed entries).

Sub-pathway: (S)-tetrahydrodipicolinate from L-aspartate
Step 1 of 4: aspartate kinase (EC 2.7.2.4). Genes: FZ040_00955 (A0A5D6WCU2)
  L-aspartate + ATP = 4-phospho-L-aspartate + ADP [RHEA:23776]
Step 2 of 4: aspartate-semialdehyde dehydrogenase (EC 1.2.1.11). Genes: asd (FZ040_01390, A0A5D6WDX7)
  L-aspartate 4-semialdehyde + phosphate + NADP(+) = 4-phospho-L-aspartate + NADPH + H(+) [RHEA:24284]
Step 3 of 4: 4-hydroxy-tetrahydrodipicolinate synthase (EC 4.3.3.7). Genes: dapA (FZ040_00320, A0A5D6WBZ3)
  L-aspartate 4-semialdehyde + pyruvate = (2S,4S)-4-hydroxy-2,3,4,5-tetrahydrodipicolinate + H2O + H(+) [RHEA:34171]
Step 4 of 4: 4-hydroxy-tetrahydrodipicolinate reductase (EC 1.17.1.8). Genes: dapB (FZ040_01385, A0A5D6W8W4)
  (S)-2,3,4,5-tetrahydrodipicolinate + NAD(+) + H2O = (2S,4S)-4-hydroxy-2,3,4,5-tetrahydrodipicolinate + NADH + H(+) [RHEA:35323]
  (S)-2,3,4,5-tetrahydrodipicolinate + NADP(+) + H2O = (2S,4S)-4-hydroxy-2,3,4,5-tetrahydrodipicolinate + NADPH + H(+) [RHEA:35331]

Sub-pathway: DL-2,6-diaminopimelate from (S)-tetrahydrodipicolinate
Step 1 of 1: diaminopimelate dehydrogenase (EC 1.4.1.16). Genes: FZ040_04710 (A0A5D6WAL1)
  meso-2,6-diaminopimelate + NADP(+) + H2O = (S)-2-amino-6-oxoheptanedioate + NH4(+) + NADPH + H(+) [RHEA:13561]

Sub-pathway: LL-2,6-diaminopimelate from (S)-tetrahydrodipicolinate (aminotransferase route)
Step 1 of 1: LL-diaminopimelate aminotransferase (EC 2.6.1.83). Genes: FZ040_10465 (A0A5D6W337)
  (2S,6S)-2,6-diaminopimelate + 2-oxoglutarate = (S)-2,3,4,5-tetrahydrodipicolinate + L-glutamate + H2O + H(+) [RHEA:23988]

Sub-pathway: DL-2,6-diaminopimelate from LL-2,6-diaminopimelate
Step 1 of 1: diaminopimelate epimerase (EC 5.1.1.7). Genes: dapF (FZ040_03075, A0A5D6WF18)
  (2S,6S)-2,6-diaminopimelate = meso-2,6-diaminopimelate [RHEA:15393]

Sub-pathway: L-lysine from DL-2,6-diaminopimelate
Step 1 of 1: diaminopimelate decarboxylase (EC 4.1.1.20). Genes: lysA (FZ040_10930, A0A5D6VXF4)
  meso-2,6-diaminopimelate + H(+) = L-lysine + CO2 [RHEA:15101]

Pathway: L-lysine biosynthesis via DAP pathway (amino-acid biosynthesis) in Pseudoselenomonas ruminis.
